A KEGG organism pathway
Organism: Syntrophomonas wolfei (Prokaryotes > Bacteria > Clostridia > Syntrophomonas)
Derived from the reference map by orthology, which does not show that the pathway is active here.

[Reaction sequence 1]
(1) D-Fructose 6-phosphate => D-Glucosamine 6-phosphate. L-Glutamine + D-Fructose 6-phosphate <=> L-Glutamate + D-Glucosamine 6-phosphate (R00768, EC 2.6.1.16). Catalysed by glutamine---fructose-6-phosphate transaminase (isomerizing): Swol_2099.
(2) D-Glucosamine 6-phosphate <=> alpha-D-Glucosamine 1-phosphate. alpha-D-Glucosamine 1-phosphate <=> D-Glucosamine 6-phosphate (R02060, EC 5.4.2.10). Catalysed by phosphoglucosamine mutase: Swol_2100.
(3) alpha-D-Glucosamine 1-phosphate => N-Acetyl-alpha-D-glucosamine 1-phosphate. Acetyl-CoA + alpha-D-Glucosamine 1-phosphate <=> CoA + N-Acetyl-alpha-D-glucosamine 1-phosphate (R05332, EC 2.3.1.157). Catalysed by bifunctional UDP-N-acetylglucosamine pyrophosphorylase / glucosamine-1-phosphate N-acetyltransferase: Swol_0067.
(4) N-Acetyl-alpha-D-glucosamine 1-phosphate => UDP-N-acetyl-alpha-D-glucosamine. UTP + N-Acetyl-alpha-D-glucosamine 1-phosphate <=> Diphosphate + UDP-N-acetyl-alpha-D-glucosamine (R00416, EC 2.7.7.23). Catalysed by bifunctional UDP-N-acetylglucosamine pyrophosphorylase / glucosamine-1-phosphate N-acetyltransferase: Swol_0067.
(5) UDP-N-acetyl-alpha-D-glucosamine => UDP-N-acetyl-3-(1-carboxyvinyl)-D-glucosamine. Phosphoenolpyruvate + UDP-N-acetyl-alpha-D-glucosamine <=> UDP-N-acetyl-3-(1-carboxyvinyl)-D-glucosamine + Orthophosphate (R00660, EC 2.5.1.7). Catalysed by UDP-N-acetylglucosamine 1-carboxyvinyltransferase: Swol_0828, Swol_2377, Swol_2469.
(6) UDP-N-acetyl-3-(1-carboxyvinyl)-D-glucosamine => UDP-N-acetylmuramate. UDP-N-acetylmuramate + NAD+ <=> UDP-N-acetyl-3-(1-carboxyvinyl)-D-glucosamine + NADH + H+ (R03191, EC 1.3.1.98). Catalysed by UDP-N-acetylmuramate dehydrogenase: Swol_1015. Alternatively: UDP-N-acetylmuramate + NADP+ <=> UDP-N-acetyl-3-(1-carboxyvinyl)-D-glucosamine + NADPH + H+ (R03192, EC 1.3.1.98). Catalysed by UDP-N-acetylmuramate dehydrogenase: Swol_1015.

[Reaction sequence 2]
(1) D-Fructose 6-phosphate <=> D-Mannose 6-phosphate. D-Mannose 6-phosphate <=> D-Fructose 6-phosphate (R00772, EC 5.3.1.8). Catalysed by glucose/mannose-6-phosphate isomerase: Swol_0260.
(2) D-Mannose 6-phosphate <=> D-Mannose 1-phosphate (R01818, EC 5.4.2.8). Catalysed by phosphomannomutase / phosphoglucomutase: Swol_1915, Swol_2154.
(3) D-Mannose 1-phosphate <=> GDP-mannose. GTP + D-Mannose 1-phosphate <=> Diphosphate + GDP-mannose (R00885, EC 2.7.7.13). Catalysed by mannose-1-phosphate guanylyltransferase: Swol_1914.

[Reaction sequence 3 (genes listed for only part of it)]
(1) alpha-D-Glucose => alpha-D-Glucose 6-phosphate. ATP + alpha-D-Glucose <=> ADP + alpha-D-Glucose 6-phosphate (R01786, EC 2.7.1.2). Catalysed by glucokinase: Swol_0259.
(2) alpha-D-Glucose 6-phosphate <=> D-Glucose 1-phosphate. D-Glucose 1-phosphate <=> alpha-D-Glucose 6-phosphate (R00959, EC 5.4.2.2). Catalysed by phosphomannomutase / phosphoglucomutase: Swol_1915, Swol_2154.
(3) D-Glucose 1-phosphate <=> UDP-glucose. Reaction R00289. No gene is listed for this step.

[Further reactions]
alpha-D-Galactose 1-phosphate <=> UDP-alpha-D-galactose. UDP-glucose + alpha-D-Galactose 1-phosphate <=> D-Glucose 1-phosphate + UDP-alpha-D-galactose (R00955, EC 2.7.7.12). Catalysed by UDPglucose--hexose-1-phosphate uridylyltransferase: Swol_0522.
UDP-glucuronate <=> UDP-D-galacturonate (R01385, EC 5.1.3.6). Catalysed by UDP-glucuronate 4-epimerase: Swol_0707.
UDP-glucose <=> UDP-alpha-D-galactose (R00291, EC 5.1.3.2). Catalysed by UDP-glucose 4-epimerase: Swol_1942.
UDP-N-acetyl-alpha-D-glucosamine <=> UDP-N-acetyl-D-mannosamine (R00420, EC 5.1.3.14). Catalysed by UDP-N-acetylglucosamine 2-epimerase (non-hydrolysing): Swol_0184.
alpha-D-Glucose 6-phosphate <=> beta-D-Fructose 6-phosphate (R02740, EC 5.3.1.9). Catalysed by glucose/mannose-6-phosphate isomerase: Swol_0260.
alpha-D-Glucose 6-phosphate <=> D-Fructose 6-phosphate (R13199, EC 5.3.1.9). Catalysed by glucose/mannose-6-phosphate isomerase: Swol_0260.

This pathway is Amino sugar and nucleotide sugar metabolism - Syntrophomonas wolfei.
KEGG pathway swo00520
Class: Metabolism > Glycan biosynthesis and metabolism

[Modules complete in this genome]
UDP-GlcNAc biosynthesis, prokaryotes, Fru-6P => UDP-GlcNAc (M00909)
UDP-MurNAc biosynthesis, Fru-6P => UDP-MurNAc (M00995)
GDP-Man biosynthesis, Fru-6P => GDP-Man (M01000)
